Protein pupylation in Streptomyces kaniharaensis

Class: Protein modification. Proteins placed by automatic annotation (unreviewed entries).

Other members. Genes: pafA (F7Q99_04275, A0A6N7KJ47)
